Glycolysis / Gluconeogenesis in Mycobacterium palustre DSM 44572
Subsystem of EMBL GEMs Mycobacterium palustre DSM 44572, a genome-scale metabolic model of Mycobacterium palustre DSM 44572. It holds 23 reactions and 31 genes.
The model file names no subsystems; reactions are grouped by the subsystem or pathway that their identifiers have in BiGG, VMH, KEGG or MetaCyc, so a group may be only a fragment of its pathway.

- Ethanol + Nicotinamide adenine dinucleotide phosphate <-> Acetaldehyde + H+ + Nicotinamide adenine dinucleotide phosphate - reduced in the cytosol. Alcohol dehydrogenase (ethanol, NADP) (EC 1.1.1.1, 1.1.1.184, 1.1.1.2), encoded by WP_085076689.1 or WP_085077663.1.
- D-Glycerate 2-phosphate <-> H2O + Phosphoenolpyruvate in the cytosol. Enolase (EC 4.2.1.11), encoded by WP_085080806.1.
- ADP + H+ + Phosphoenolpyruvate -> ATP + Pyruvate in the cytosol. Pyruvate kinase (EC 2.7.1.40), encoded by WP_085081144.1.
- L-Lactate + Nicotinamide adenine dinucleotide <-> H+ + Nicotinamide adenine dinucleotide - reduced + Pyruvate in the cytosol. L-lactate dehydrogenase (EC 1.1.1.27), encoded by WP_085077199.1.
- Coenzyme A + Nicotinamide adenine dinucleotide + Pyruvate -> Acetyl-CoA + CO2 + Nicotinamide adenine dinucleotide - reduced in the cytosol. Pyruvate dehydrogenase (EC 2.3.1.12), encoded by WP_085077447.1 and WP_085077535.1 and WP_085077938.1.
- ATP + H2O + Pyruvate -> AMP + 2 H+ + Phosphoenolpyruvate + Phosphate in the cytosol. Phosphoenolpyruvate synthase (EC 2.7.9.2), encoded by WP_085077774.1 or WP_085078958.1.
- Nicotinamide adenine dinucleotide + Dihydrolipolprotein -> H+ + Nicotinamide adenine dinucleotide - reduced + Lipoylprotein in the cytosol. Glycine-cleavage complex (EC 1.8.1.4), no gene assigned.
- ATP + D-Glucose -> ADP + D-Glucose 6-phosphate + H+ in the cytosol. Hexokinase (D-glucose:ATP) (EC 2.7.1.2), encoded by WP_085077554.1 or WP_085081079.1.
- D-Glucose 6-phosphate <-> D-Fructose 6-phosphate in the cytosol. Glucose-6-phosphate isomerase (EC 5.3.1.9), encoded by WP_085078390.1.
- ATP + D-Fructose 6-phosphate -> ADP + D-Fructose 1,6-bisphosphate + H+ in the cytosol. Phosphofructokinase (EC 2.7.1.11), encoded by WP_085077274.1 and WP_085078053.1.
- D-Fructose 1,6-bisphosphate <-> Dihydroxyacetone phosphate + Glyceraldehyde 3-phosphate in the cytosol. Fructose-bisphosphate aldolase (EC 4.1.2.13), encoded by WP_085080496.1.
- Dihydroxyacetone phosphate <-> Glyceraldehyde 3-phosphate in the cytosol. Triose-phosphate isomerase (EC 5.3.1.1), encoded by WP_085080760.1.
- Glyceraldehyde 3-phosphate + Nicotinamide adenine dinucleotide + Phosphate <-> 3-Phospho-D-glyceroyl phosphate + H+ + Nicotinamide adenine dinucleotide - reduced in the cytosol. Glyceraldehyde-3-phosphate dehydrogenase (EC 1.2.1.59), no gene assigned.
- 3-Phospho-D-glycerate + ATP <-> 3-Phospho-D-glyceroyl phosphate + ADP in the cytosol. Phosphoglycerate kinase (EC 2.7.2.3), encoded by WP_085080761.1.
- D-Fructose 1,6-bisphosphate + H2O -> D-Fructose 6-phosphate + Phosphate in the cytosol. Fructose-bisphosphatase (EC 3.1.3.11), encoded by WP_085077145.1 or WP_085077616.1 or WP_085080384.1.
- GTP + Oxaloacetate -> CO2 + GDP + Phosphoenolpyruvate in the cytosol. PEPCK re (EC 4.1.1.32), encoded by WP_085078272.1.
- D-Glycerate 2-phosphate <-> 3-Phospho-D-glycerate in the cytosol. Phosphoglycerate mutase (EC 5.4.2.12), encoded by WP_085077557.1 or WP_085078225.1 or WP_085079208.1 or WP_085081192.1.
- Glycogen -> Branching glycogen in the cytosol. 1,4-alpha-glucan branching enzyme (glycogen -> bglycogen) (EC 2.4.1.18), encoded by WP_085077000.1.
- Branching glycogen + Phosphate -> D-Glucose 1-phosphate in the cytosol. Glycogen phosphorylase (EC 2.4.1.1), encoded by WP_085077376.1.
- ATP + D-Glucose 1-phosphate + H+ -> ADPglucose + Diphosphate in the cytosol. Glucose-1-phosphate adenylyltransferase (EC 2.7.7.27), encoded by WP_085079024.1.
- ADPglucose -> ADP + Glycogen + H+ in the cytosol. Glycogen synthase (ADPGlc) (EC 2.4.1.21), no gene assigned.
- Glycogen + Phosphate -> D-Glucose 1-phosphate in the cytosol. Glycogen phosphorylase, encoded by WP_085077000.1 or WP_085077002.1 or WP_085077376.1.
- Branching glycogen -> Glycogen in the cytosol. Glycogen debranching enzyme (bglycogen -> glycogen) (EC 2.4.1.18), encoded by WP_085077772.1.

Genes: WP_085076689.1, WP_085077663.1, WP_085080806.1, WP_085080496.1, WP_085077145.1, WP_085077616.1, WP_085080384.1, WP_085077000.1, WP_085077002.1, WP_085077376.1, WP_085077772.1, WP_085079024.1, WP_085077554.1, WP_085081079.1, WP_085077199.1, WP_085077447.1, WP_085077535.1, WP_085077938.1, WP_085078272.1, WP_085077274.1, WP_085078053.1, WP_085078390.1, WP_085080761.1, WP_085077557.1, WP_085078225.1, WP_085079208.1, WP_085081192.1, WP_085077774.1, WP_085078958.1, WP_085081144.1, WP_085080760.1